Lipoprotein biosynthesis (signal peptide cleavage) in Cryobacterium roopkundense

Class: Protein modification. Proteins placed by automatic annotation (unreviewed entries).

Other members. Genes: lspA (GY21_00375, A0A099JWK8)
